Quorum sensing - Kitasatospora purpeofusca
KEGG pathway kpur02024
Organism: Kitasatospora purpeofusca (Prokaryotes > Bacteria > Actinomycetota > Kitasatospora)
Genes are placed on KEGG's reference pathway by orthology. The organism may not use every step.
Only part of this genome's gene assignments is listed here.
Class: Cellular Processes > Cellular community - prokaryotes

Genes
  ACFCLZ_25075: phosphocholine-specific phospholipase C [K01114; EC 3.1.4.3]
  ribA (ACFCLZ_31440): GTP cyclohydrolase II [K01497; EC 3.5.4.25]
  ACFCLZ_11470: AMP-dependent synthetase/ligase [K01897; EC 6.2.1.3]
  ACFCLZ_10835: branched-chain amino acid ABC transporter substrate-binding protein [K01999]
  ACFCLZ_24930: substrate-binding domain-containing protein [K01999]
  ACFCLZ_26485: ABC transporter substrate-binding protein [K02035]
  ACFCLZ_32800: ABC transporter substrate-binding protein [K02035]
  secA (ACFCLZ_24215): preprotein translocase subunit SecA [K03070; EC 7.4.2.8]
  secE (ACFCLZ_22555): preprotein translocase subunit SecE [K03073]
  secG (ACFCLZ_26875): preprotein translocase subunit SecG [K03075]
  secY (ACFCLZ_22900): preprotein translocase subunit SecY [K03076]
  ffh (ACFCLZ_14215): signal recognition particle subunit SRP54 [K03106; EC 3.6.5.4]
  ftsY (ACFCLZ_14245): fused signal recognition particle receptor [K03110]
  yajC (ACFCLZ_08485): preprotein translocase subunit YajC [K03210]
  secD (ACFCLZ_35010): SecD/SecF fusion protein [K12257]
  ACFCLZ_26470: ABC transporter ATP-binding protein [K15583]
  phzG (ACFCLZ_20460): dihydrophenazinedicarboxylate synthase [K20262; EC 1.10.3.16]
